Organism: Homo sapiens
Evidence: text mining, prediction, high-throughput screens or automatic expansion of pathway diagrams; not curated as such by hand

Text-mined or predicted regulation:
Transcription factors without a cited paper, each regulates transcription of [this gene product]: CTCF, STAT1 [ARACNe-GTEx, PAZAR, DoRothEA confidence D]; EGR1, ETS1, FOS, HNF4A, MITF [PAZAR, DoRothEA confidence D]; PBX3 [ENCODE-proximal]; TGIF2 [ReMap, DoRothEA confidence D]

Target: VPS35
Identifier: Q96QK1
Protein name: Vacuolar protein sorting-associated protein 35